One subsystem of AGORA2 Clostridium sticklandii DSM 519, a genome-scale metabolic model of Clostridium sticklandii DSM 519, version 2.01: 15 reactions and 18 genes.

reaction | equation | compartment | EC | gene rule | PMID
aldehyde dehydrogenase (aminoacetaldehyde, nad[c]) | Aminoacetaldehyde + Water + Nicotinamide adenine dinucleotide <=> Glycine + 2 proton + Nicotinamide adenine dinucleotide - reduced | cytosol | 1.2.1.3 | g.1828.peg.2211 | -
acetate kinase | Acetate + ATP <=> Acetyl phosphate + ADP | cytosol | 2.7.2.1 | g.1828.peg.552 | -
phosphotransacetylase | Acetyl-CoA + hydrogenphosphate <=> Acetyl phosphate + Coenzyme A | cytosol | 2.3.1.8 | - | -
S lactate acetaldehyde lyase formate forming | L-lactate => Acetaldehyde + Formate | cytosol | - | g.1828.peg.78 | -
acetaldehyde dehydrogenase (acetylating) | Acetaldehyde + Coenzyme A + Nicotinamide adenine dinucleotide <=> Acetyl-CoA + proton + Nicotinamide adenine dinucleotide - reduced | cytosol | 1.2.1.10 | g.1828.peg.1296 | -
Acetyl-CoA:carbon-dioxide ligase (ADP-forming) | Acetyl-CoA + Carboxybiotin-carboxyl-carrier protein => Holocarboxylase (biotin covalent bound to Lys residue of apoC) + Malonyl-CoA | cytosol | 6.4.1.2 | (g.1828.peg.2476 or g.1828.peg.2229) and (g.1828.peg.2476 or g.1828.peg.2282) | -
Pyruvate-flavodoxin oxidoreductase (EC 1.2.7.-) | Acetyl-CoA + Carbon dioxide + Reduced ferredoxin <=> Coenzyme A + Oxidized ferredoxin + proton + Pyruvate | cytosol | 1.2.7.1 | g.1828.peg.2399 or g.1828.peg.2174 or g.1828.peg.2367 or g.1828.peg.559 | -
pyruvate formate lyase | Coenzyme A + Pyruvate => Acetyl-CoA + Formate | cytosol | 2.3.1.54 | g.1828.peg.1673 or g.1828.peg.1415 | -
L-Lactate dehydrogenase, irreversible | 2 Ferricytochrome c + L-lactate => 2 Ferrocytochrome C + 2 proton + Pyruvate | cytosol | - | g.1828.peg.967 | -
L-Lactate dehydrogenase (ubiquinone) | L-lactate + Ubiquinone-8 => Pyruvate + Ubiquinol-8 | cytosol | 1.1.2.3 | g.1828.peg.967 | -
L-Lactate dehydrogenase (menaquinone) | L-lactate + Menaquinone 8 => Menaquinol 8 + Pyruvate | cytosol | 1.1.2.3 | g.1828.peg.967 | -
Malic Enzyme (NADP) | L-malate + Nicotinamide adenine dinucleotide phosphate => Carbon dioxide + Nicotinamide adenine dinucleotide phosphate - reduced + Pyruvate | cytosol | 1.1.1.40 | g.1828.peg.1877 | -
Methylglyoxal Synthase | Dihydroxyacetone phosphate => methylglyoxal + hydrogenphosphate | cytosol | 4.2.3.3 | g.1828.peg.469 | -
Lactoylglutathione Lyase | Reduced glutathione + methylglyoxal => (R)-S-lactoylglutathionate(1-) | cytosol | 4.4.1.5 | g.1828.peg.603 | -
Pyrophosphate:acetate phosphotransferase | Acetate + Diphosphate => Acetyl phosphate + hydrogenphosphate | cytosol | - | g.1828.peg.2224 | -

Genes: g.1828.peg.2211, g.1828.peg.1296, g.1828.peg.2476, g.1828.peg.2229, g.1828.peg.2282, g.1828.peg.552, g.1828.peg.78, g.1828.peg.603, g.1828.peg.967, g.1828.peg.1877, g.1828.peg.469, g.1828.peg.1673, g.1828.peg.1415, g.1828.peg.2399, g.1828.peg.2174, g.1828.peg.2367, g.1828.peg.559, g.1828.peg.2224

Subsystem: Pyruvate metabolism